A KEGG organism pathway
Organism: Streptococcus sobrinus (Prokaryotes > Bacteria > Bacilli > Streptococcus)
Genes are placed on KEGG's reference pathway by orthology. The organism may not use every step.

Genes
  DK181_01195: undecaprenyl/decaprenyl-phosphate alpha-N-acetylglucosaminyl 1-phosphate transferase [K02851; EC 2.7.8.33, 2.7.8.35]
  cysE (DK181_09365): serine O-acetyltransferase [K00640; EC 2.3.1.30]

This pathway is Exopolysaccharide biosynthesis - Streptococcus sobrinus.
KEGG pathway ssob00543
Class: Metabolism > Glycan biosynthesis and metabolism
